Minicystis-rosea (paromita98/RECONSTRUCTION-OF-GENOME-SCALE-METABOLIC-MODEL): formaldehyde assimilation III (dihydroxyacetone cycle)
Organism: Minicystis rosea
27 reactions and 11 genes.

reaction | equation | compartment | EC | gene rule | PMID
rxn00549_c0: D-Fructose-1,6-bisphosphate 1-phosphohydrolase | H2O + D-fructose-1,6-bisphosphate -> Phosphate + D-fructose-6-phosphate | cytosol | 3.1.3.11 | NZ_CP016211_1_13968167_13969147 | -
rxn00785_c0: D-Fructose 6-phosphate:D-glyceraldehyde-3-phosphate glycolaldehyde transferase | D-fructose-6-phosphate + Glyceraldehyde3-phosphate <-> D-Xylulose5-phosphate + D-Erythrose4-phosphate | cytosol | 2.2.1.1 | NZ_CP016211_1_3755764_3753818 | -
rxn01048_c0: D-Xylulose-5-phosphate:formaldehyde glycolaldehydetransferase | Formaldehyde + D-Xylulose5-phosphate -> Glycerone + Glyceraldehyde3-phosphate | cytosol | 2.2.1.3 | NZ_CP016211_1_3755785_3753818 | -
rxn00747_c0: D-glyceraldehyde-3-phosphate aldose-ketose-isomerase | Glyceraldehyde3-phosphate <-> Glycerone-phosphate | cytosol | 5.3.1.1 | NZ_CP016211_1_5017400_5016648 or NZ_CP016211_1_8637479_8638228 | -
rxn00786_c0: D-fructose-1,6-bisphosphate D-glyceraldehyde-3-phosphate-lyase (glycerone-phosphate-forming) | D-fructose-1,6-bisphosphate <-> Glycerone-phosphate + Glyceraldehyde3-phosphate | cytosol | 4.1.2.13, 4.1.2.7 | - | -
rxn01334_c0: Sedoheptulose 1,7-bisphosphate D-glyceraldehyde-3-phosphate-lyase | Sedoheptulose 1,7-bisphosphate <-> Glycerone-phosphate + D-Erythrose4-phosphate | cytosol | 4.1.2.13, 4.1.2.7 | - | -
rxn01870_c0: D-Fructose 1-phosphate D-glyceraldehyde-3-phosphate-lyase | D-fructose-1-phosphate <-> Glycerone-phosphate + D-Glyceraldehyde | cytosol | 4.1.2.13, 4.1.2.7 | - | -
rxn15116_c0: beta-D-fructose-1,6-bisphosphate D-glyceraldehyde-3-phosphate-lyase (glycerone-phosphate-forming) | 1,6-di-O-phosphonato-beta-D-fructofuranose <-> Glycerone-phosphate + Glyceraldehyde3-phosphate | cytosol | 4.1.2.13, 4.1.2.7 | - | -
rxn00781_c0: D-Glyceraldehyde-3-phosphate:NAD+ oxidoreductase(phosphorylating) | Phosphate + NAD + Glyceraldehyde3-phosphate <-> H+ + NADH + 1,3-Bisphospho-D-glycerate | cytosol | 1.2.1.12 | NZ_CP016211_1_8635201_8636202 | -
rxn01100_c0: ATP:3-phospho-D-glycerate 1-phosphotransferase | 3-Phosphoglycerate + ATP <-> ADP + 1,3-Bisphospho-D-glycerate | cytosol | 2.7.2.3 | NZ_CP016211_1_8636286_8637449 | -
rxn01200_c0: Sedoheptulose-7-phosphate:D-glyceraldehyde-3-phosphate glycolaldehyde transferase | Glyceraldehyde3-phosphate + Sedoheptulose7-phosphate <-> ribose-5-phosphate + D-Xylulose5-phosphate | cytosol | 2.2.1.1 | NZ_CP016211_1_3755764_3753818 | -
rxn00777_c0: D-ribose-5-phosphate aldose-ketose-isomerase | ribose-5-phosphate <-> D-Ribulose5-phosphate | cytosol | 5.3.1.6 | - | -
rxn01116_c0: D-Ribulose-5-phosphate 3-epimerase | D-Ribulose5-phosphate <-> D-Xylulose5-phosphate | cytosol | 5.1.3.1 | NZ_CP016211_1_10295003_10295695 | -
rxn04676_c0: D-xylulose-5-phosphate:thiamin diphosphate glycolaldehydetransferase | TPP + D-Xylulose5-phosphate <-> Glyceraldehyde3-phosphate + 2-(1,2-Dihydroxyethyl)-TPP | cytosol | 2.2.1.1 | NZ_CP016211_1_3755764_3753818 | -
rxn01333_c0: sedoheptulose-7-phosphate:D-glyceraldehyde-3-phosphate glyceronetransferase | Glyceraldehyde3-phosphate + Sedoheptulose7-phosphate <-> D-fructose-6-phosphate + D-Erythrose4-phosphate | cytosol | 2.2.1.2 | NZ_CP016211_1_13354932_13353973 or NZ_CP016211_1_9454962_9454318 | -
rxn15271_c0: beta-D-Fructose 6-phosphate:D-glyceraldehyde-3-phosphate glycolaldehyde transferase | Glyceraldehyde3-phosphate + 6-O-phosphonato-beta-D-fructofuranose <-> D-Xylulose5-phosphate + D-Erythrose4-phosphate | cytosol | 2.2.1.1 | NZ_CP016211_1_3755764_3753818 | -
rxn15228_c0: Sedoheptulose-7-phosphate:D-glyceraldehyde-3-phosphate glycolaldehyde transferase | Glyceraldehyde3-phosphate + Sedoheptulose7-phosphate <-> D-Xylulose5-phosphate + alpha-D-Ribose 5-phosphate | cytosol | 2.2.1.1 | NZ_CP016211_1_3755764_3753818 | -
rxn15114_c0: D-ribose-5-phosphate aldose-ketose-isomerase | alpha-D-Ribose 5-phosphate <-> D-Ribulose5-phosphate | cytosol | 5.3.1.6 | - | -
rxn15630_c0: sedoheptulose-7-phosphate:D-glyceraldehyde-3-phosphate glycolaldehydetransferase | Aminofructose 6-phosphate + alpha-D-Ribose 5-phosphate <-> Sedoheptulose7-phosphate + Iminoerythrose 4-phosphate | cytosol | 2.2.1.1 | NZ_CP016211_1_3755764_3753818 | -
rxn04443_c0: sedoheptulose-7-phosphate:D-glyceraldehyde-3-phosphate glycolaldehydetransferase | ribose-5-phosphate + Aminofructose 6-phosphate <-> Sedoheptulose7-phosphate + Iminoerythrose 4-phosphate | cytosol | 2.2.1.1 | NZ_CP016211_1_3755764_3753818 | -
rxn04678_c0: D-Sedoheptulose-7-phosphate:thiamin diphosphate glycolaldehydetransferase | TPP + Sedoheptulose7-phosphate <-> ribose-5-phosphate + 2-(1,2-Dihydroxyethyl)-TPP | cytosol | 2.2.1.1 | NZ_CP016211_1_3755764_3753818 | -
rxn04677_c0: alpha,beta-Dihydroxyethyl-TPP:formaldehyde glycolaldehydetransferase | Formaldehyde + 2-(1,2-Dihydroxyethyl)-TPP -> TPP + Glycerone | cytosol | 2.2.1.3 | NZ_CP016211_1_3755785_3753818 | -
rxn15640_c0: D-Sedoheptulose-7-phosphate:thiamin diphosphate glycolaldehydetransferase | TPP + Sedoheptulose7-phosphate <-> 2-(1,2-Dihydroxyethyl)-TPP + alpha-D-Ribose 5-phosphate | cytosol | 2.2.1.1 | NZ_CP016211_1_3755764_3753818 | -
rxn00744_c0: ATP:glycerone phosphotransferase | ATP + Glycerone -> H+ + ADP + Glycerone-phosphate | cytosol | 2.7.1.29 | NZ_CP016211_1_1879219_1877579 | -
rxn15494_c0: beta-D-Fructose 1,6-bisphosphate 1-phosphohydrolase | H2O + 1,6-di-O-phosphonato-beta-D-fructofuranose -> Phosphate + 6-O-phosphonato-beta-D-fructofuranose | cytosol | 3.1.3.11 | NZ_CP016211_1_13968167_13969147 | -
rxn33589_c0: Fructose-bisphosphatase | H2O + 1,6-di-O-phosphonato-beta-D-fructofuranose -> Phosphate + D-fructose-6-phosphate | cytosol | 3.1.3.11 | NZ_CP016211_1_13968167_13969147 | -
rxn33862_c0: Ribulose Phosphate 3 Epimerase | L-ribulose-5-phosphate <-> L-Xylulose 5-phosphate | cytosol | 5.1.3.1 | NZ_CP016211_1_10295003_10295695 | -